TRNA-queuosine biosynthesis in Solimicrobium silvestre

Class: tRNA modification. Proteins placed by automatic annotation (unreviewed entries).

Member: preQ1 synthase (EC 1.7.1.13). Genes: queF (S2091_1405, A0A2S9H1Q4)
  7-aminomethyl-7-carbaguanine + 2 NADP(+) = 7-cyano-7-carbaguanine + 2 NADPH + 3 H(+) [RHEA:13409]
Member: tRNA-guanosine(34) preQ1 transglycosylase (EC 2.4.2.29). Genes: tgt (S2091_1644, A0A2S9H119)
  7-aminomethyl-7-carbaguanine + guanosine(34) in tRNA = 7-aminomethyl-7-carbaguanosine(34) in tRNA + guanine [RHEA:24104]
Member: S-adenosylmethionine:tRNA ribosyltransferase-isomerase (EC 2.4.99.17). Genes: queA (S2091_1645, A0A2S9H0Y2)
  7-aminomethyl-7-carbaguanosine(34) in tRNA + S-adenosyl-L-methionine = epoxyqueuosine(34) in tRNA + adenine + L-methionine + 2 H(+) [RHEA:32155]
Member: epoxyqueuosine reductase (EC 1.17.99.6). Genes: queG (S2091_1588, A0A2S9H0U7)
  epoxyqueuosine(34) in tRNA + AH2 = queuosine(34) in tRNA + A + H2O [RHEA:32159]
